Valine, leucine, and isoleucine metabolism in Corynebacterium bouchesdurhonense DSM 100846
Subsystem of AGORA2 Corynebacterium bouchesdurhonense DSM 100846, a genome-scale metabolic model of Corynebacterium bouchesdurhonense DSM 100846, version 2.01. It holds 20 reactions and 15 genes.

1. (R)-2,3-Dihydroxy-3-methylpentanoate:NADP+ oxidoreductase (23DHMPO), EC 1.1.1.86
   (R)-2,3-Dihydroxy-3-methylpentanoate + Nicotinamide adenine dinucleotide phosphate ⇌ (R)-3-Hydroxy-3-methyl-2-oxopentanoate + proton + Nicotinamide adenine dinucleotide phosphate - reduced  (cytosol)
   Genes: BN4252_RS05520

2. 3-hydroxyisobutyryl-CoA hydrolase (3HBCOAHL), EC 3.1.2.4
   (S)-3-Hydroxyisobutyryl-CoA + Water → 3-hydroxy-2-methylpropanoate + Coenzyme A + proton  (cytosol)
   Genes: BN4252_RS10505

3. dihydroxy-acid dehydratase (2,3-dihydroxy-3-methylbutanoate) (DHAD1), EC 4.2.1.9
   (R)-2,3-Dihydroxy-3-methylbutanoate → 3-methyl-2-oxobutanoate + Water  (cytosol)
   Genes: BN4252_RS05540

4. 3-methyl-2-oxobutanoate synthase (3MOBS), EC 2.3.3.13, 4.1.3.12
   3-Carboxy-3-hydroxy-4-methylpentanoate + Coenzyme A + proton ⇌ 3-methyl-2-oxobutanoate + Acetyl-CoA + Water  (cytosol)
   Genes: BN4252_RS07820

5. Valine Transaminase (VALTA), EC 2.6.1.42, 2.6.1.6
   2-Oxoglutarate + L-valine ⇌ 3-methyl-2-oxobutanoate + L-glutamate  (cytosol)
   Genes: BN4252_RS04500

6. Isoleucine Transaminase (ILETA), EC 2.6.1.42
   2-Oxoglutarate + L-isoleucine ⇌ 3-methyl-2-oxopentanoate + L-glutamate  (cytosol)
   Genes: BN4252_RS04500

7. Leucine Transaminase (LEUTA), EC 2.6.1.42, 2.6.1.6, 2.6.1.67
   2-Oxoglutarate + L-leucine ⇌ 4-methyl-2-oxopentanoate + L-glutamate  (cytosol)
   Genes: BN4252_RS04500

8. Dihydroxy-acid dehydratase (2,3-dihydroxy-3-methylpentanoate) (DHAD2), EC 4.2.1.9
   (R)-2,3-Dihydroxy-3-methylpentanoate → 3-methyl-2-oxopentanoate + Water  (cytosol)
   Genes: BN4252_RS05540

9. (2R,3S)-3-methylmalate:NAD+ oxidoreductase (IPMD2)
   D-erythro-3-Methylmalate + Nicotinamide adenine dinucleotide → 2-Oxobutanoate + Carbon dioxide + Nicotinamide adenine dinucleotide - reduced  (cytosol)
   Genes: BN4252_RS05235

10. (S)-2-Aceto-2-hydroxybutanoate pyruvate-lyase (carboxylating) (ACHBPL), EC 2.2.1.6
   2-Oxobutanoate + Hydroxy ethyl Thiamin diphosphate ⇌ (S)-2-Aceto-2-hydroxybutanoate + Thiamine diphosphate  (cytosol)
   Genes: BN4252_RS05525 and BN4252_RS05530

11. pyruvatethiamin diphosphate acetaldehydetransferase (ACLS_a), EC 2.2.1.6
   proton + Pyruvate + Thiamine diphosphate → Carbon dioxide + Hydroxy ethyl Thiamin diphosphate  (cytosol)
   Genes: BN4252_RS04950 or (BN4252_RS05530 and BN4252_RS05525) or BN4252_RS04720

12. Lipoamide synthase (LPAMS), EC 1.2.4.1
   S-Acetyldihydrolipoamide + Thiamine diphosphate → Hydroxy ethyl Thiamin diphosphate + lipoamide  (cytosol)
   Genes: BN4252_RS04720

13. 3-isopropylmalate dehydrogenase (EC 1.1.1.85) (IPMDr)
   3-Carboxy-2-hydroxy-4-methylpentanoate + Nicotinamide adenine dinucleotide ⇌ 3-Carboxy-4-methyl-2-oxopentanoate + proton + Nicotinamide adenine dinucleotide - reduced  (cytosol)
   Genes: BN4252_RS05235

14. 2-Oxo-4-methyl-3-carboxypentanoate decarboxylation (OMCDC), EC 1.1.1.85
   3-Carboxy-4-methyl-2-oxopentanoate + proton → 4-methyl-2-oxopentanoate + Carbon dioxide  (cytosol)

15. 3-isopropylmalate dehydratase (IPPMIa), EC 4.2.1.33
   3-Carboxy-2-hydroxy-4-methylpentanoate ⇌ 2-Isopropylmaleate + Water  (cytosol)
   Genes: BN4252_RS05105 or (BN4252_RS05110 and BN4252_RS05105) or BN4252_RS05110

16. 2-isopropylmalate hydratase (IPPMIb), EC 4.2.1.33
   2-Isopropylmaleate + Water ⇌ 3-Carboxy-3-hydroxy-4-methylpentanoate  (cytosol)
   Genes: BN4252_RS05105 or (BN4252_RS05105 and BN4252_RS05110) or BN4252_RS05110

17. ketol-acid reductoisomerase (2,3-dihydroxy-3-methylbutanoate) (KARA1), EC 1.1.1.86
   (R)-2,3-Dihydroxy-3-methylbutanoate + Nicotinamide adenine dinucleotide phosphate ⇌ (S)-2-Acetolactate + proton + Nicotinamide adenine dinucleotide phosphate - reduced  (cytosol)
   Genes: BN4252_RS05520

18. ketol-acid reductoisomerase (2,3-dihydroxy-3-methylbutanoate) (KARA3), EC 1.1.1.86
   (R)-2,3-Dihydroxy-3-methylbutanoate + Nicotinamide adenine dinucleotide phosphate ⇌ 2-Oxo-3-hydroxyisovalerate + proton + Nicotinamide adenine dinucleotide phosphate - reduced  (cytosol)
   Genes: BN4252_RS05520

19. 2-Methylacetyl-CoA thiolase (MACCOAT), EC 2.3.1.16
   2-methylacetoacetyl-CoA(4-) + Coenzyme A → Acetyl-CoA + Propanoyl-CoA  (cytosol)
   Genes: BN4252_RS06570

20. 3-oxoacid CoA-transferase (Succinyl-CoA: acetoacetate) (OCOAT1r), EC 2.8.3.5
   Acetoacetate + Succinyl-CoA ⇌ Acetoacetyl-CoA + Succinate  (cytosol)
   Genes: BN4252_RS06555 or BN4252_RS06560